Entner-Doudoroff pathway in Mariluticola halotolerans LMO-2

Genome GCF_021611515.1 (Alphaproteobacteria); 1 of 1 orthologous groups present.

- Eda, 2-keto-3-deoxy-6-phosphogluconate aldolase (COG0800; EC 4.1.2.14): L1P08_RS02995 (WP_303618526.1, 208 aa), L1P08_RS13315 (WP_303617482.1, 211 aa)
  2-dehydro-3-deoxy-6-phospho-D-gluconate = D-glyceraldehyde 3-phosphate + pyruvate
